Organism: Sphingomonas glacialis. Proteins placed by automatic annotation (unreviewed entries).

Sub-pathway: iminoaspartate from L-aspartate (oxidase route)
Step 1 of 1: L-aspartate oxidase (EC 1.4.3.16). Genes: EAH76_12920 (A0A502FTM0)
  L-aspartate + O2 = iminosuccinate + H2O2 [RHEA:25876]

Sub-pathway: nicotinate D-ribonucleotide from nicotinate
Step 1 of 1: nicotinate phosphoribosyltransferase (EC 6.3.4.21). Genes: pncB (EAH76_02655, A0A502G6G5)
  5-phospho-alpha-D-ribose 1-diphosphate + nicotinate + ATP + H2O = nicotinate beta-D-ribonucleotide + ADP + phosphate + diphosphate [RHEA:36163]

Sub-pathway: quinolinate from L-kynurenine
Step 2 of 3: kynureninase (EC 3.7.1.3). Genes: kynU (EAH76_09985, A0A502FZH7)
  3-hydroxy-L-kynurenine + H2O = 3-hydroxyanthranilate + L-alanine + H(+) [RHEA:25143]
  L-kynurenine + H2O = anthranilate + L-alanine + H(+) [RHEA:16813]

Sub-pathway: quinolinate from iminoaspartate
Step 1 of 1: quinolinate synthase (EC 2.5.1.72). Genes: nadA (EAH76_06475, A0A502FZ49)
  iminosuccinate + dihydroxyacetone phosphate = quinolinate + phosphate + 2 H2O + H(+) [RHEA:25888]

Sub-pathway: nicotinate D-ribonucleotide from quinolinate
Step 1 of 1: nicotinate-nucleotide diphosphorylase (carboxylating) (EC 2.4.2.19). Genes: nadC (EAH76_06455, A0A502FYH9)
  nicotinate beta-D-ribonucleotide + CO2 + diphosphate = quinolinate + 5-phospho-alpha-D-ribose 1-diphosphate + 2 H(+) [RHEA:12733]

Sub-pathway: deamido-NAD(+) from nicotinate D-ribonucleotide
Step 1 of 1: nicotinate-nucleotide adenylyltransferase (EC 2.7.7.18). Genes: nadD (EAH76_03590, A0A502G499)
  nicotinate beta-D-ribonucleotide + ATP + H(+) = deamido-NAD(+) + diphosphate [RHEA:22860]

Sub-pathway: NAD(+) from deamido-NAD(+) (L-Gln route)
Step 1 of 1: NAD(+) synthase (glutamine-hydrolyzing) (EC 6.3.5.1). Genes: nadE (EAH76_10165, A0A502FZ89)
  deamido-NAD(+) + L-glutamine + ATP + H2O = L-glutamate + AMP + diphosphate + NAD(+) + H(+) [RHEA:24384]

Pathway: NAD(+) biosynthesis (cofactor biosynthesis) in Sphingomonas glacialis.
